A KEGG organism pathway
Organism: Sphingomonas sanguinis (Prokaryotes > Bacteria > Alphaproteobacteria > Sphingomonas)
Genes are placed on KEGG's reference pathway by orthology. The organism may not use every step.

[Reactions]
Delta7-Avenasterol => 5-Dehydroavenasterol. Delta7-Avenasterol + 2 Ferrocytochrome b5 + Oxygen + 2 H+ <=> 5-Dehydroavenasterol + 2 Ferricytochrome b5 + 2 H2O (R07486, EC 1.14.19.20). Catalysed by Delta7-sterol 5-desaturase: KV697_10520.
Episterol => 5-Dehydroepisterol. Episterol + 2 Ferrocytochrome b5 + Oxygen + 2 H+ <=> 5-Dehydroepisterol + 2 Ferricytochrome b5 + 2 H2O (R07491, EC 1.14.19.20). Catalysed by Delta7-sterol 5-desaturase: KV697_10520.
Lathosterol => 7-Dehydrocholesterol. Lathosterol + 2 Ferrocytochrome b5 + Oxygen + 2 H+ <=> 7-Dehydrocholesterol + 2 Ferricytochrome b5 + 2 H2O (R07215, EC 1.14.19.20). Catalysed by Delta7-sterol 5-desaturase: KV697_10520.
Episterol => 5,7,24(28)-Ergostatrienol. Episterol + 2 Ferrocytochrome b5 + Oxygen + 2 H+ <=> 5,7,24(28)-Ergostatrienol + 2 Ferricytochrome b5 + 2 H2O (R07505). Catalysed by Delta7-sterol 5-desaturase: KV697_10520.

This pathway is Steroid biosynthesis - Sphingomonas sanguinis.
KEGG pathway ssag00100
Class: Metabolism > Lipid metabolism
